ECM-receptor interaction - Eupeodes corollae
KEGG pathway ecoe04512
Organism: Eupeodes corollae (Eukaryotes > Animals > Insects > Diptera)
Genes are placed on KEGG's reference pathway by orthology. The organism may not use every step.
Class: Environmental Information Processing > Signaling molecules and interaction

[Interactions and regulation (reference wiring, genes placed by orthology)]
* Col4a1/129944016 [COL2A] activates mys.
* LanB2 group (LanB2, LanB1, wb, LanA) activates mys.
* Col4a1/129944016 [COL2A] activates mys.
* LanB2 group activates mys.
* LanB2 group activates mys.
* Tsp activates mys.
* Col4a1/129944016 [COL2A] activates mys.
* Col4a1/129944016 [COL2A] activates mys.
* LanB2 group activates mys.
* LanB2 group activates 129938570 [SV2]/129943515 [SV2]/129952023 [SV2].
* Col4a1/129944016 [COL2A] activates mys.
* Col4a1/129944016 [COL2A] activates mys.
* LanB2 group activates mys.
* LanB2 group activates Dg.
* LanB2 group activates mys.

[Genes]
* 129944016: collagen alpha-1(I) chain-like [K19719]
* Col4a1 (129948862): collagen alpha-1(IV) chain [K06237]
* wb (129942221): laminin subunit alpha-2 isoform X1 [K05637]
* LanA (129948237): laminin subunit alpha [K06240]
* LanB1 (129948792): laminin subunit beta-1 [K05636]
* LanB2 (129944302): laminin subunit gamma-1 [K05635]
* Tsp (129940867): cartilage oligomeric matrix protein isoform X1 [K04659]
* Hml (129939655): hemocytin [K03900]
* mys (129944535): integrin beta-PS [K05719]
* 129938570: synaptic vesicle glycoprotein 2B-like [K06258]
* 129943515: synaptic vesicle glycoprotein 2B [K06258]
* 129952023: synaptic vesicle glycoprotein 2B-like [K06258]
* Dg (129949181): uncharacterized protein LOC129949181 [K06265]
